Guanine degradation in Ruegeria intermedia

Class: Purine metabolism. Proteins placed by automatic annotation (unreviewed entries).

Sub-pathway: xanthine from guanine
Step 1 of 1: guanine deaminase (EC 3.5.4.3). Genes: SAMN05444279_10388 (A0A1M4TZM8)
  guanine + H2O + H(+) = xanthine + NH4(+) [RHEA:14665]
